Pathway: Glycosphingolipid biosynthesis - globo and isoglobo series - Heliangelus exortis (tourmaline sunangel)
KEGG pathway hek00603
Organism: Heliangelus exortis (tourmaline sunangel)
The steps and any description are KEGG's general ones. This genome's genes are matched to them by orthology.
Only part of this genome's gene assignments is listed here.
Class: Metabolism > Glycan biosynthesis and metabolism

Reactions
* Globotriaosylceramide => Lactosylceramide. H2O + Globotriaosylceramide <=> D-Galactose + Lactosylceramide (R05961, EC 3.2.1.22). Catalysed by alpha-galactosidase: GLA (139802793).
